Organism: Streptococcus ovuberis. Proteins placed by automatic annotation (unreviewed entries).

Member: ethanolamine ammonia-lyase (EC 4.3.1.7). Genes: eutB (HF992_06410, A0A7X6MY38), eutC (HF992_06415, A0A7X6S1S5)
  ethanolamine = acetaldehyde + NH4(+) [RHEA:15313]

Pathway: ethanolamine degradation (amine and polyamine degradation) in Streptococcus ovuberis.
